L-lysine degradation via saccharopine pathway in Tatumella morbirosei

Class: Amino-acid degradation. Proteins placed by automatic annotation (unreviewed entries).

Sub-pathway: glutaryl-CoA from L-lysine
Step 6 of 6: dihydrolipoyllysine-residue succinyltransferase (EC 2.3.1.61). Genes: HA49_09250 (A0A095VL66)
  N(6)-[(R)-dihydrolipoyl]-L-lysyl-[protein] + succinyl-CoA = N(6)-[(R)-S(8)-succinyldihydrolipoyl]-L-lysyl-[protein] + CoA [RHEA:15213]
